Pathway: Aminoacyl-tRNA biosynthesis - Haemaphysalis longicornis (longhorned tick)
KEGG pathway hlg00970
Organism: Haemaphysalis longicornis (longhorned tick) (Eukaryotes > Animals > other Arthropods > Chelicerates)
The steps and any description are KEGG's general ones. This genome's genes are matched to them by orthology.
Only part of this genome's gene assignments is listed here.
Class: Genetic Information Processing > Translation

[Reactions]
- L-Asparagine => L-Asparaginyl-tRNA(Asn). ATP + L-Asparagine + tRNA(Asn) <=> AMP + Diphosphate + L-Asparaginyl-tRNA(Asn) (R03648, EC 6.1.1.22). Catalysed by asparaginyl-tRNA synthetase: Asnrs (144169855).

[Other genes on the map]
- Trnar-ucg (144147612): tRNA-Arg [K14219]
- Trnar-ucg (144154049): tRNA-Arg [K14219]
- Trnar-acg (144156481): tRNA-Arg [K14219]
- Trnar-ccu (144156660): tRNA-Arg [K14219]
- Trnar-ucu (144176255): tRNA-Arg [K14219]
- Trnad-guc (144137066): tRNA Asp [K14221]
- Trnad-guc (144143852): tRNA Asp [K14221]
- Trnad-guc (144144043): tRNA Asp [K14221]
- Trnad-guc (144147941): tRNA Asp [K14221]
- Trnad-guc (144154035): tRNA Asp [K14221]
- Trnad-guc (144154158): tRNA Asp [K14221]
- Trnad-guc (144154161): tRNA Asp [K14221]
- Trnad-guc (144154162): tRNA Asp [K14221]
- Trnad-guc (144154163): tRNA Asp [K14221]
- Trnad-guc (144154164): tRNA Asp [K14221]
- Trnad-guc (144154165): tRNA Asp [K14221]
- Trnad-guc (144154166): tRNA Asp [K14221]
- Trnad-guc (144154167): tRNA Asp [K14221]
- Trnad-guc (144154168): tRNA Asp [K14221]
- Trnad-guc (144154169): tRNA Asp [K14221]
- Trnad-guc (144154170): tRNA Asp [K14221]
- Trnad-guc (144154172): tRNA Asp [K14221]
- Trnad-guc (144154173): tRNA Asp [K14221]
- Trnad-guc (144154174): tRNA Asp [K14221]
- Trnad-guc (144154175): tRNA Asp [K14221]
- Trnad-guc (144154177): tRNA Asp [K14221]
- Trnad-guc (144154178): tRNA Asp [K14221]
- Trnad-guc (144154179): tRNA Asp [K14221]
- Trnad-guc (144154180): tRNA Asp [K14221]
- Trnad-guc (144154181): tRNA Asp [K14221]
- Trnad-guc (144154182): tRNA Asp [K14221]
- Trnad-guc (144154184): tRNA Asp [K14221]
- Trnad-guc (144154279): tRNA Asp [K14221]
- Trnad-guc (144154628): tRNA Asp [K14221]
- Trnad-guc (144160259): tRNA Asp [K14221]
- Trnad-guc (144160287): tRNA Asp [K14221]
- Trnad-guc (144160291): tRNA Asp [K14221]
- Trnad-guc (144160296): tRNA Asp [K14221]
- Trnad-guc (144160297): tRNA Asp [K14221]
- Trnad-guc (144160436): tRNA Asp [K14221]
- Trnad-guc (144160465): tRNA Asp [K14221]
- Trnad-guc (144160467): tRNA Asp [K14221]
- Trnad-guc (144160484): tRNA Asp [K14221]
- Trnad-guc (144163560): tRNA Asp [K14221]
- Trnad-guc (144171998): tRNA Asp [K14221]
- Trnad-guc (144176140): tRNA Asp [K14221]
- Trnad-guc (144176141): tRNA Asp [K14221]
- Trnad-guc (144176142): tRNA Asp [K14221]
- Trnad-guc (144176143): tRNA Asp [K14221]
- Trnad-guc (144176144): tRNA Asp [K14221]
- Trnad-guc (144176145): tRNA Asp [K14221]
- Trnad-guc (144176146): tRNA Asp [K14221]
- Trnad-guc (144176148): tRNA Asp [K14221]
- Trnad-guc (144176149): tRNA Asp [K14221]
- Trnad-auc (144176150): tRNA Asp [K14221]
- Trnad-guc (144176151): tRNA Asp [K14221]
- Trnad-guc (144176152): tRNA Asp [K14221]
- Trnad-guc (144176154): tRNA Asp [K14221]
- Trnad-guc (144176155): tRNA Asp [K14221]
- Trnad-guc (144176156): tRNA Asp [K14221]
- Trnad-guc (144176157): tRNA Asp [K14221]
- Trnad-guc (144176158): tRNA Asp [K14221]
- Trnad-guc (144176160): tRNA Asp [K14221]
- Trnaa-ggc (144176161): tRNA Asp [K14221]
- Trnad-guc (144176162): tRNA Asp [K14221]
- Trnad-guc (144176163): tRNA Asp [K14221]
- Trnad-guc (144176164): tRNA Asp [K14221]
- Trnad-guc (144176166): tRNA Asp [K14221]
- Trnad-guc (144176167): tRNA Asp [K14221]
- Trnad-guc (144176168): tRNA Asp [K14221]
- Trnad-guc (144176170): tRNA Asp [K14221]
- Trnad-guc (144176171): tRNA Asp [K14221]
- Trnad-guc (144176173): tRNA Asp [K14221]
- Trnad-guc (144176174): tRNA Asp [K14221]
- Trnad-guc (144176175): tRNA Asp [K14221]
- Trnad-guc (144176176): tRNA Asp [K14221]
- Trnad-guc (144176177): tRNA Asp [K14221]
- Trnad-guc (144176178): tRNA Asp [K14221]
- Trnad-guc (144176179): tRNA Asp [K14221]
- Trnad-guc (144176180): tRNA Asp [K14221]
- Trnad-guc (144176181): tRNA Asp [K14221]
- Trnad-guc (144176182): tRNA Asp [K14221]
- Trnad-guc (144176184): tRNA Asp [K14221]
- Trnad-guc (144176185): tRNA Asp [K14221]
- Trnad-guc (144176186): tRNA Asp [K14221]
- Trnad-guc (144176187): tRNA Asp [K14221]
- Trnad-guc (144176188): tRNA Asp [K14221]
- Trnad-guc (144176189): tRNA Asp [K14221]
- Trnad-guc (144177210): tRNA Asp [K14221]
- Trnad-guc (144177211): tRNA Asp [K14221]
- Trnad-guc (144177212): tRNA Asp [K14221]
- Trnad-guc (144177213): tRNA Asp [K14221]
- Trnad-guc (144177214): tRNA Asp [K14221]
- Trnad-guc (144177216): tRNA Asp [K14221]
- Trnad-guc (144177217): tRNA Asp [K14221]
- Trnad-guc (144177218): tRNA Asp [K14221]
- Trnad-guc (144177219): tRNA Asp [K14221]
- Trnad-guc (144177221): tRNA Asp [K14221]
- Trnad-guc (144177223): tRNA Asp [K14221]
- Trnad-guc (144177224): tRNA Asp [K14221]
- Trnad-guc (144177225): tRNA Asp [K14221]
- Trnad-guc (144177226): tRNA Asp [K14221]
- Trnad-guc (144177227): tRNA Asp [K14221]
- Trnad-guc (144177228): tRNA Asp [K14221]
- Trnad-guc (144177229): tRNA Asp [K14221]
- Trnad-guc (144177230): tRNA Asp [K14221]
- Trnad-guc (144177232): tRNA Asp [K14221]
- Trnad-guc (144177233): tRNA Asp [K14221]
- Trnad-guc (144177235): tRNA Asp [K14221]
- Trnad-guc (144177236): tRNA Asp [K14221]
- Trnad-guc (144177237): tRNA Asp [K14221]
- Trnad-guc (144177238): tRNA Asp [K14221]
- Trnad-guc (144177239): tRNA Asp [K14221]
- Trnad-guc (144177240): tRNA Asp [K14221]
- Trnad-guc (144177241): tRNA Asp [K14221]
- Trnad-guc (144177242): tRNA Asp [K14221]
- Trnad-guc (144177243): tRNA Asp [K14221]
- Trnad-guc (144177244): tRNA Asp [K14221]
- Trnad-guc (144177246): tRNA Asp [K14221]
- Trnad-guc (144177248): tRNA Asp [K14221]
- Trnad-guc (144177249): tRNA Asp [K14221]
- Trnad-guc (144177250): tRNA Asp [K14221]
- Trnad-guc (144177251): tRNA Asp [K14221]
- Trnad-guc (144177252): tRNA Asp [K14221]
- Trnad-guc (144177253): tRNA Asp [K14221]
- Trnad-guc (144177254): tRNA Asp [K14221]
- Trnad-guc (144177255): tRNA Asp [K14221]
- Trnad-guc (144177256): tRNA Asp [K14221]
- Trnad-guc (144177258): tRNA Asp [K14221]
- Trnad-guc (144177259): tRNA Asp [K14221]
- Trnad-guc (144177260): tRNA Asp [K14221]
- Trnad-guc (144177261): tRNA Asp [K14221]
- Trnad-guc (144177262): tRNA Asp [K14221]
- Trnad-guc (144177264): tRNA Asp [K14221]
- Trnad-guc (144177265): tRNA Asp [K14221]
- Trnad-guc (144177266): tRNA Asp [K14221]
- Trnad-guc (144177267): tRNA Asp [K14221]
- Trnad-guc (144177268): tRNA Asp [K14221]
- Trnad-guc (144177270): tRNA Asp [K14221]
- Trnad-guc (144177271): tRNA Asp [K14221]
- Trnad-guc (144177272): tRNA Asp [K14221]
- Trnad-guc (144177273): tRNA Asp [K14221]
- Trnad-guc (144177274): tRNA Asp [K14221]
- Trnad-guc (144177276): tRNA Asp [K14221]
- Trnad-guc (144177277): tRNA Asp [K14221]
- Trnad-guc (144177278): tRNA Asp [K14221]
- Trnad-guc (144177280): tRNA Asp [K14221]
- Trnad-guc (144177281): tRNA Asp [K14221]
- Trnad-guc (144177283): tRNA Asp [K14221]
- Trnad-guc (144177284): tRNA Asp [K14221]
- Trnad-guc (144177285): tRNA Asp [K14221]
- Trnad-guc (144177286): tRNA Asp [K14221]
- Trnad-guc (144177287): tRNA Asp [K14221]
- Trnad-guc (144177288): tRNA Asp [K14221]
- Trnad-guc (144177289): tRNA Asp [K14221]
- Trnad-guc (144177290): tRNA Asp [K14221]
- Trnad-guc (144177291): tRNA Asp [K14221]
- Trnad-guc (144177642): tRNA Asp [K14221]
- Trnaq-cug (144137060): tRNA Gln [K14223]
- Trnaq-uug (144140533): tRNA Gln [K14223]
- Trnaq-uug (144140545): tRNA Gln [K14223]
- Trnaq-uug (144140890): tRNA Gln [K14223]
- Trnaq-uug (144147532): tRNA Gln [K14223]
- Trnaq-cug (144147628): tRNA Gln [K14223]
- Trnaq-cug (144147788): tRNA Gln [K14223]
- Trnaq-uug (144150459): tRNA Gln [K14223]
- Trnaq-cug (144150559): tRNA Gln [K14223]
- Trnaq-cug (144150563): tRNA Gln [K14223]
- Trnaq-cug (144150565): tRNA Gln [K14223]
- Trnaq-cug (144154217): tRNA Gln [K14223]
- Trnaq-cug (144154568): tRNA Gln [K14223]
- Trnaq-cug (144154605): tRNA Gln [K14223]
- Trnaq-uug (144157367): tRNA Gln [K14223]
- Trnaq-uug (144157369): tRNA Gln [K14223]
- Trnaq-uug (144160200): tRNA Gln [K14223]
- Trnaq-uug (144160204): tRNA Gln [K14223]
- Trnaq-uug (144160206): tRNA Gln [K14223]
- Trnaq-uug (144160208): tRNA Gln [K14223]
- Trnaq-uug (144160211): tRNA Gln [K14223]
- Trnaq-uug (144160216): tRNA Gln [K14223]
- Trnaq-uug (144160218): tRNA Gln [K14223]
- Trnaq-uug (144160221): tRNA Gln [K14223]
- Trnaq-uug (144160224): tRNA Gln [K14223]
- Trnaq-uug (144160226): tRNA Gln [K14223]
- Trnaq-uug (144160228): tRNA Gln [K14223]
- Trnaq-uug (144160230): tRNA Gln [K14223]
- Trnaq-uug (144160233): tRNA Gln [K14223]
- Trnaq-uug (144160237): tRNA Gln [K14223]
- Trnaq-uug (144160239): tRNA Gln [K14223]
- Trnaq-uug (144160241): tRNA Gln [K14223]
- Trnaq-uug (144160244): tRNA Gln [K14223]
- Trnaq-uug (144160247): tRNA Gln [K14223]
- Trnaq-uug (144160251): tRNA Gln [K14223]
- Trnaq-uug (144160253): tRNA Gln [K14223]
- Trnaq-cug (144160361): tRNA Gln [K14223]
- Trnaq-cug (144160367): tRNA Gln [K14223]
- Trnaq-cug (144160369): tRNA Gln [K14223]
- Trnaq-cug (144160392): tRNA Gln [K14223]
- Trnaq-cug (144160394): tRNA Gln [K14223]
- Trnaq-cug (144160395): tRNA Gln [K14223]
- Trnaq-uug (144160397): tRNA Gln [K14223]
- Trnaq-uug (144160399): tRNA Gln [K14223]
- Trnaq-uug (144160401): tRNA Gln [K14223]
- Trnaq-uug (144160403): tRNA Gln [K14223]
- Trnaq-cug (144160405): tRNA Gln [K14223]
- Trnaq-uug (144160406): tRNA Gln [K14223]
- Trnaq-uug (144160408): tRNA Gln [K14223]
- Trnaq-uug (144160410): tRNA Gln [K14223]
- Trnaq-uug (144160412): tRNA Gln [K14223]
- Trnaq-uug (144160414): tRNA Gln [K14223]
- Trnaq-uug (144160417): tRNA Gln [K14223]
- Trnaq-uug (144160419): tRNA Gln [K14223]
- Trnaq-uug (144160425): tRNA Gln [K14223]
- Trnaq-uug (144160427): tRNA Gln [K14223]
- Trnaq-uug (144160431): tRNA Gln [K14223]
- Trnaq-cug (144166465): tRNA Gln [K14223]
- Trnaq-cug (144176165): tRNA Gln [K14223]
- Trnaq-cug (144176204): tRNA Gln [K14223]
- Trnaq-cug (144176237): tRNA Gln [K14223]
- Trnaq-cug (144176239): tRNA Gln [K14223]
- Trnaq-cug (144176241): tRNA Gln [K14223]
- Trnaq-cug (144176422): tRNA Gln [K14223]
- Trnaq-cug (144176424): tRNA Gln [K14223]
- Trnaq-cug (144176426): tRNA Gln [K14223]
- Trnaq-cug (144176428): tRNA Gln [K14223]
- Trnaq-cug (144176429): tRNA Gln [K14223]
- Trnaq-cug (144176432): tRNA Gln [K14223]
- Trnaq-cug (144176434): tRNA Gln [K14223]
- Trnaq-cug (144176437): tRNA Gln [K14223]
- Trnaq-cug (144176439): tRNA Gln [K14223]
- Trnaq-cug (144176441): tRNA Gln [K14223]
- Trnaq-cug (144176444): tRNA Gln [K14223]
- Trnaq-cug (144176446): tRNA Gln [K14223]
- Trnaq-cug (144176449): tRNA Gln [K14223]
- Trnaq-cug (144176453): tRNA Gln [K14223]
- Trnaq-cug (144176456): tRNA Gln [K14223]
- Trnaq-cug (144176458): tRNA Gln [K14223]
- Trnaq-cug (144176460): tRNA Gln [K14223]
- Trnaq-cug (144176462): tRNA Gln [K14223]
- Trnaq-cug (144176465): tRNA Gln [K14223]
- Trnaq-cug (144176468): tRNA Gln [K14223]
- Trnaq-cug (144176470): tRNA Gln [K14223]
- Trnaq-cug (144176472): tRNA Gln [K14223]
- Trnaq-cug (144176475): tRNA Gln [K14223]
- Trnaq-cug (144176477): tRNA Gln [K14223]
- Trnaq-cug (144176480): tRNA Gln [K14223]
- Trnaq-cug (144176482): tRNA Gln [K14223]
- Trnaq-cug (144176484): tRNA Gln [K14223]
- Trnaq-cug (144176486): tRNA Gln [K14223]
- Trnaq-cug (144176488): tRNA Gln [K14223]
- Trnaq-cug (144176492): tRNA Gln [K14223]
- Trnaq-cug (144176494): tRNA Gln [K14223]
- Trnaq-cug (144176496): tRNA Gln [K14223]
- Trnaq-cug (144176498): tRNA Gln [K14223]
- Trnaq-cug (144176499): tRNA Gln [K14223]
- Trnaq-cug (144176501): tRNA Gln [K14223]
- Trnaq-cug (144176562): tRNA Gln [K14223]
- Trnaq-cug (144176564): tRNA Gln [K14223]
- Trnaq-cug (144176566): tRNA Gln [K14223]
- Trnaq-cug (144176568): tRNA Gln [K14223]
- Trnaq-cug (144176570): tRNA Gln [K14223]
- Trnaq-cug (144176573): tRNA Gln [K14223]
- Trnaq-cug (144176575): tRNA Gln [K14223]
- Trnaq-cug (144176577): tRNA Gln [K14223]
- Trnaq-cug (144176580): tRNA Gln [K14223]
- Trnaq-cug (144176582): tRNA Gln [K14223]
- Trnaq-cug (144176584): tRNA Gln [K14223]
- Trnaq-cug (144176586): tRNA Gln [K14223]
- Trnaq-cug (144176589): tRNA Gln [K14223]
- Trnaq-cug (144176592): tRNA Gln [K14223]
- Trnaq-cug (144176597): tRNA Gln [K14223]
- Trnaq-cug (144176599): tRNA Gln [K14223]
- Trnaq-cug (144176601): tRNA Gln [K14223]
- Trnaq-cug (144176603): tRNA Gln [K14223]
- Trnaq-cug (144176608): tRNA Gln [K14223]
- Trnaq-cug (144176610): tRNA Gln [K14223]
- Trnaq-cug (144176612): tRNA Gln [K14223]
- Trnaq-cug (144176614): tRNA Gln [K14223]
- Trnaq-cug (144176617): tRNA Gln [K14223]
- Trnaq-cug (144176621): tRNA Gln [K14223]
- Trnaq-cug (144176623): tRNA Gln [K14223]
- Trnaq-cug (144176625): tRNA Gln [K14223]
- Trnaq-cug (144176627): tRNA Gln [K14223]
- Trnaq-cug (144176630): tRNA Gln [K14223]
- Trnaq-cug (144176632): tRNA Gln [K14223]
- Trnaq-cug (144176635): tRNA Gln [K14223]
- Trnaq-cug (144176638): tRNA Gln [K14223]
- Trnaq-cug (144176640): tRNA Gln [K14223]
- Trnaq-cug (144176643): tRNA Gln [K14223]
- Trnaq-cug (144176645): tRNA Gln [K14223]
- Trnaq-cug (144176647): tRNA Gln [K14223]
- Trnaq-cug (144176649): tRNA Gln [K14223]
- Trnaq-cug (144176653): tRNA Gln [K14223]
- Trnaq-cug (144176654): tRNA Gln [K14223]
- Trnaq-cug (144176655): tRNA Gln [K14223]
- Trnaq-cug (144176657): tRNA Gln [K14223]
- Trnaq-cug (144176660): tRNA Gln [K14223]
- Trnaq-cug (144176663): tRNA Gln [K14223]
- Trnaq-cug (144176666): tRNA Gln [K14223]
- Trnaq-cug (144176668): tRNA Gln [K14223]
- Trnaq-cug (144176670): tRNA Gln [K14223]
- Trnaq-cug (144176672): tRNA Gln [K14223]
- Trnaq-cug (144176675): tRNA Gln [K14223]
- Trnaq-cug (144176679): tRNA Gln [K14223]
- Trnaq-cug (144176681): tRNA Gln [K14223]
- Trnaq-cug (144176683): tRNA Gln [K14223]
- Trnaq-cug (144176685): tRNA Gln [K14223]
- Trnaq-cug (144176686): tRNA Gln [K14223]
- Trnaq-cug (144176690): tRNA Gln [K14223]
- Trnaq-cug (144176692): tRNA Gln [K14223]
- Trnaq-cug (144176694): tRNA Gln [K14223]
- Trnaq-cug (144176696): tRNA Gln [K14223]
- Trnah-aug (144176817): tRNA Gln [K14223]
- Trnah-aug (144176819): tRNA Gln [K14223]
- Trnah-aug (144176823): tRNA Gln [K14223]
- Trnah-aug (144176832): tRNA Gln [K14223]
- Trnah-aug (144176837): tRNA Gln [K14223]
- Trnah-aug (144176840): tRNA Gln [K14223]
- Trnah-aug (144176842): tRNA Gln [K14223]
- Trnah-aug (144176844): tRNA Gln [K14223]
- Trnah-aug (144176847): tRNA Gln [K14223]
- Trnaq-cug (144176850): tRNA Gln [K14223]
- Trnah-aug (144176853): tRNA Gln [K14223]
- Trnah-aug (144176855): tRNA Gln [K14223]
- Trnah-aug (144176860): tRNA Gln [K14223]
- Trnaq-cug (144176866): tRNA Gln [K14223]
- Trnaq-cug (144176872): tRNA Gln [K14223]
- Trnah-aug (144176876): tRNA Gln [K14223]
- Trnah-aug (144176881): tRNA Gln [K14223]
- Trnah-aug (144176884): tRNA Gln [K14223]
- Trnah-aug (144176888): tRNA Gln [K14223]
- Trnah-aug (144176902): tRNA Gln [K14223]
- Trnah-aug (144176905): tRNA Gln [K14223]
- Trnah-aug (144176913): tRNA Gln [K14223]
- Trnaq-cug (144176919): tRNA Gln [K14223]
- Trnah-aug (144176929): tRNA Gln [K14223]
- Trnaq-cug (144176938): tRNA Gln [K14223]
- Trnaq-cug (144176942): tRNA Gln [K14223]
- Trnaq-cug (144176947): tRNA Gln [K14223]
- Trnah-aug (144176949): tRNA Gln [K14223]
- Trnah-aug (144176956): tRNA Gln [K14223]
- Trnah-aug (144176961): tRNA Gln [K14223]
- Trnal-cag (144176966): tRNA Gln [K14223]
- Trnal-cag (144176968): tRNA Gln [K14223]
- Trnaq-cug (144176972): tRNA Gln [K14223]
- Trnal-cag (144176974): tRNA Gln [K14223]
- Trnaq-cug (144176976): tRNA Gln [K14223]
- Trnaq-cug (144176980): tRNA Gln [K14223]
- Trnal-cag (144176985): tRNA Gln [K14223]
- Trnah-aug (144176988): tRNA Gln [K14223]
- Trnaq-cug (144176992): tRNA Gln [K14223]
- Trnaq-cug (144176994): tRNA Gln [K14223]
- Trnaq-cug (144176995): tRNA Gln [K14223]
- Trnaq-cug (144176997): tRNA Gln [K14223]
- Trnaq-cug (144176999): tRNA Gln [K14223]
- Trnaq-cug (144177003): tRNA Gln [K14223]
- Trnaq-uug (144177004): tRNA Gln [K14223]
- Trnaq-cug (144177006): tRNA Gln [K14223]
- Trnaq-cug (144177009): tRNA Gln [K14223]
- Trnaq-cug (144177012): tRNA Gln [K14223]
- Trnaq-cug (144177014): tRNA Gln [K14223]
- Trnaq-cug (144177015): tRNA Gln [K14223]
- Trnaq-cug (144177020): tRNA Gln [K14223]
- Trnaq-cug (144177022): tRNA Gln [K14223]
- Trnaq-cug (144177025): tRNA Gln [K14223]
- Trnaq-cug (144177029): tRNA Gln [K14223]
- Trnaq-cug (144177031): tRNA Gln [K14223]
- Trnaq-cug (144177036): tRNA Gln [K14223]
- Trnaq-cug (144177038): tRNA Gln [K14223]
- Trnaq-cug (144177040): tRNA Gln [K14223]
- Trnaq-cug (144177042): tRNA Gln [K14223]
- Trnaq-cug (144177044): tRNA Gln [K14223]
- Trnaq-cug (144177048): tRNA Gln [K14223]
- Trnaq-cug (144177051): tRNA Gln [K14223]
- Trnaq-cug (144177054): tRNA Gln [K14223]
- Trnaq-cug (144177061): tRNA Gln [K14223]
- Trnaq-cug (144177063): tRNA Gln [K14223]
- Trnaq-cug (144177065): tRNA Gln [K14223]
- Trnaq-cug (144177067): tRNA Gln [K14223]
- Trnaq-cug (144177069): tRNA Gln [K14223]
- Trnaq-cug (144177074): tRNA Gln [K14223]
- Trnaq-cug (144177077): tRNA Gln [K14223]
- Trnaq-cug (144177083): tRNA Gln [K14223]
- Trnaq-cug (144177085): tRNA Gln [K14223]
- Trnaq-cug (144177087): tRNA Gln [K14223]
- Trnaq-cug (144177090): tRNA Gln [K14223]
- Trnaq-cug (144177092): tRNA Gln [K14223]
- Trnaq-cug (144177096): tRNA Gln [K14223]
- Trnaq-cug (144177097): tRNA Gln [K14223]
- Trnaq-cug (144177098): tRNA Gln [K14223]
- Trnaq-cug (144177101): tRNA Gln [K14223]
- Trnaq-cug (144177107): tRNA Gln [K14223]
- Trnaq-cug (144177109): tRNA Gln [K14223]
- Trnaq-cug (144177111): tRNA Gln [K14223]
- Trnaq-cug (144177114): tRNA Gln [K14223]
- Trnaq-cug (144177148): tRNA Gln [K14223]
- Trnaq-cug (144177151): tRNA Gln [K14223]
- Trnaq-cug (144177185): tRNA Gln [K14223]
- Trnah-gug (144140715): tRNA His [K14226]
- Trnah-gug (144143736): tRNA His [K14226]
- Trnah-gug (144143737): tRNA His [K14226]
- Trnah-gug (144143738): tRNA His [K14226]
- Trnah-gug (144143741): tRNA His [K14226]
- Trnah-gug (144143742): tRNA His [K14226]
- Trnah-gug (144147674): tRNA His [K14226]
- Trnah-gug (144147675): tRNA His [K14226]
- Trnah-gug (144147676): tRNA His [K14226]
- Trnah-gug (144147680): tRNA His [K14226]
- Trnah-gug (144147683): tRNA His [K14226]
- Trnah-gug (144147685): tRNA His [K14226]
- Trnah-gug (144147688): tRNA His [K14226]
- Trnah-gug (144147695): tRNA His [K14226]
- Trnah-gug (144147706): tRNA His [K14226]
- Trnah-gug (144147709): tRNA His [K14226]
- Trnah-gug (144147711): tRNA His [K14226]
- Trnah-gug (144147712): tRNA His [K14226]
- Trnah-gug (144147815): tRNA His [K14226]
- Trnah-gug (144147816): tRNA His [K14226]
- Trnah-gug (144147829): tRNA His [K14226]
- Trnah-gug (144147832): tRNA His [K14226]
- Trnah-gug (144147857): tRNA His [K14226]
- Trnah-gug (144147940): tRNA His [K14226]
- Trnah-gug (144147942): tRNA His [K14226]
- Trnah-gug (144147943): tRNA His [K14226]
- Trnah-gug (144147944): tRNA His [K14226]
- Trnah-gug (144147946): tRNA His [K14226]
- Trnah-gug (144147948): tRNA His [K14226]
- Trnah-gug (144147958): tRNA His [K14226]
- Trnah-gug (144147962): tRNA His [K14226]
- Trnah-gug (144148141): tRNA His [K14226]
- Trnah-gug (144148147): tRNA His [K14226]
- Trnah-gug (144163471): tRNA His [K14226]
- Trnah-gug (144163594): tRNA His [K14226]
- Trnah-gug (144163595): tRNA His [K14226]
- Trnah-gug (144163596): tRNA His [K14226]
- Trnah-gug (144163599): tRNA His [K14226]
- Trnah-gug (144163600): tRNA His [K14226]
- Trnah-gug (144166838): tRNA His [K14226]
- Trnah-gug (144166858): tRNA His [K14226]
- Trnaq-uug (144171975): tRNA His [K14226]
- Trnah-gug (144171976): tRNA His [K14226]
- Trnah-gug (144171977): tRNA His [K14226]
- Trnah-gug (144171978): tRNA His [K14226]
- Trnah-gug (144171979): tRNA His [K14226]
- Trnah-gug (144171980): tRNA His [K14226]
- Trnah-gug (144171981): tRNA His [K14226]
- Trnah-gug (144171982): tRNA His [K14226]
- Trnah-gug (144171983): tRNA His [K14226]
- Trnah-gug (144171985): tRNA His [K14226]
- DDI66_mgt01 (36495048): tRNA-Met [K14230]
- Trnaw-cca (144154031): tRNA Trp [K14235]
- Trnaw-cca (144154186): tRNA Trp [K14235]
- Trnaw-cca (144154187): tRNA Trp [K14235]
- Trnaw-cca (144154188): tRNA Trp [K14235]
- Trnaw-cca (144154711): tRNA Trp [K14235]
- Trnaw-cca (144154722): tRNA Trp [K14235]
- Trnaw-cca (144154732): tRNA Trp [K14235]
- Trnaw-cca (144154743): tRNA Trp [K14235]
- Trnaw-cca (144154744): tRNA Trp [K14235]
- Trnaw-cca (144156419): tRNA Trp [K14235]
- Trnaw-cca (144156431): tRNA Trp [K14235]
- Trnaw-cca (144156442): tRNA Trp [K14235]
- Trnaw-cca (144156454): tRNA Trp [K14235]
- Trnaw-cca (144156466): tRNA Trp [K14235]
- Trnaw-cca (144156471): tRNA Trp [K14235]
- Trnaw-cca (144156478): tRNA Trp [K14235]
- Trnaw-cca (144156489): tRNA Trp [K14235]
- Trnaw-cca (144156501): tRNA Trp [K14235]
- Trnaw-cca (144156516): tRNA Trp [K14235]
- Trnaw-cca (144156517): tRNA Trp [K14235]
- Trnaw-cca (144156518): tRNA Trp [K14235]
- Trnaw-cca (144156519): tRNA Trp [K14235]
- Trnaw-cca (144156521): tRNA Trp [K14235]
- Trnaw-cca (144156522): tRNA Trp [K14235]
- Trnaw-cca (144156523): tRNA Trp [K14235]
- Trnaw-cca (144156524): tRNA Trp [K14235]
- Trnas-cga (144156525): tRNA Trp [K14235]
- Trnaw-cca (144156526): tRNA Trp [K14235]
- Trnaw-cca (144156527): tRNA Trp [K14235]
- Trnaw-cca (144156528): tRNA Trp [K14235]
- Trnaw-cca (144156529): tRNA Trp [K14235]
- Trnaw-cca (144156530): tRNA Trp [K14235]
- Trnaw-cca (144156532): tRNA Trp [K14235]
- Trnaw-cca (144156533): tRNA Trp [K14235]
- Trnaw-cca (144156534): tRNA Trp [K14235]
- Trnaw-cca (144156535): tRNA Trp [K14235]
- Trnaw-cca (144156536): tRNA Trp [K14235]
- Trnaw-cca (144156537): tRNA Trp [K14235]
- Trnaw-cca (144156538): tRNA Trp [K14235]
- Trnaw-cca (144156539): tRNA Trp [K14235]
- Trnaw-cca (144156541): tRNA Trp [K14235]
- Trnaw-cca (144156542): tRNA Trp [K14235]
- Trnaw-cca (144156584): tRNA Trp [K14235]
- Trnaw-cca (144156597): tRNA Trp [K14235]
- Trnaw-cca (144156599): tRNA Trp [K14235]
- Trnaw-cca (144156600): tRNA Trp [K14235]
- Trnaw-cca (144156602): tRNA Trp [K14235]
- Trnaw-cca (144156603): tRNA Trp [K14235]
- Trnaw-cca (144156604): tRNA Trp [K14235]
- Trnaw-cca (144156606): tRNA Trp [K14235]
- Trnaw-cca (144156636): tRNA Trp [K14235]
- Trnaw-cca (144156699): tRNA Trp [K14235]
- Trnaw-cca (144156714): tRNA Trp [K14235]
- Trnaw-cca (144156813): tRNA Trp [K14235]
- Trnaw-cca (144156930): tRNA Trp [K14235]
- Trnaw-cca (144157043): tRNA Trp [K14235]
- Trnaw-cca (144157049): tRNA Trp [K14235]
- Trnaw-cca (144157056): tRNA Trp [K14235]
- Trnaw-cca (144157131): tRNA Trp [K14235]
- Trnaw-cca (144157143): tRNA Trp [K14235]
- Trnaw-cca (144157155): tRNA Trp [K14235]
- Trnaw-cca (144157167): tRNA Trp [K14235]
- Trnaw-cca (144157179): tRNA Trp [K14235]
- Trnas-cga (144157191): tRNA Trp [K14235]
- Trnaw-cca (144157198): tRNA Trp [K14235]
- Trnaw-cca (144157200): tRNA Trp [K14235]
- Trnaw-cca (144157203): tRNA Trp [K14235]
- Trnaw-cca (144157204): tRNA Trp [K14235]
- Trnaw-cca (144157205): tRNA Trp [K14235]
- Trnaw-cca (144157206): tRNA Trp [K14235]
- Trnaw-cca (144157207): tRNA Trp [K14235]
- Trnaw-cca (144157208): tRNA Trp [K14235]
- Trnaw-cca (144157209): tRNA Trp [K14235]
- Trnaw-cca (144157210): tRNA Trp [K14235]
- Trnaw-cca (144157211): tRNA Trp [K14235]
- Trnaw-cca (144157213): tRNA Trp [K14235]
- Trnaw-cca (144157214): tRNA Trp [K14235]
- Trnaw-cca (144157215): tRNA Trp [K14235]
- Trnaw-cca (144157216): tRNA Trp [K14235]
- Trnaw-cca (144157217): tRNA Trp [K14235]
- Trnaw-cca (144157218): tRNA Trp [K14235]
- Trnaw-cca (144157219): tRNA Trp [K14235]
- Trnaw-cca (144157220): tRNA Trp [K14235]
- Trnaw-cca (144157221): tRNA Trp [K14235]
- Trnaw-cca (144157222): tRNA Trp [K14235]
- Trnaw-cca (144157223): tRNA Trp [K14235]
- Trnaw-cca (144157224): tRNA Trp [K14235]
- Trnaw-cca (144157225): tRNA Trp [K14235]
- Trnaw-cca (144157226): tRNA Trp [K14235]
- Trnaw-cca (144157227): tRNA Trp [K14235]
- Trnaw-cca (144157229): tRNA Trp [K14235]
- Trnaw-cca (144157230): tRNA Trp [K14235]
- Trnaw-cca (144157231): tRNA Trp [K14235]
- Trnaw-cca (144157232): tRNA Trp [K14235]
- Trnaw-cca (144157233): tRNA Trp [K14235]
- Trnaw-cca (144157234): tRNA Trp [K14235]
- Trnaw-cca (144157235): tRNA Trp [K14235]
- Trnaw-cca (144157236): tRNA Trp [K14235]
- Trnaw-cca (144157237): tRNA Trp [K14235]
- Trnaw-cca (144157238): tRNA Trp [K14235]
- Trnaw-cca (144157239): tRNA Trp [K14235]
- Trnaw-cca (144157240): tRNA Trp [K14235]
- Trnaw-cca (144157241): tRNA Trp [K14235]
- Trnaw-cca (144157242): tRNA Trp [K14235]
- Trnaw-cca (144157243): tRNA Trp [K14235]
- Trnaw-cca (144157245): tRNA Trp [K14235]
- Trnaw-cca (144157246): tRNA Trp [K14235]
- Trnaw-cca (144157247): tRNA Trp [K14235]
- Trnaw-cca (144157248): tRNA Trp [K14235]
- Trnaw-cca (144157249): tRNA Trp [K14235]
- Trnaw-cca (144157250): tRNA Trp [K14235]
- Trnaw-cca (144157251): tRNA Trp [K14235]
- Trnaw-cca (144157252): tRNA Trp [K14235]
- Trnac-aca (144157253): tRNA Trp [K14235]
- Trnaw-cca (144157254): tRNA Trp [K14235]
- Trnaw-cca (144157255): tRNA Trp [K14235]
- Trnaw-cca (144157256): tRNA Trp [K14235]
- Trnaw-cca (144157257): tRNA Trp [K14235]
- Trnaw-cca (144157258): tRNA Trp [K14235]
- Trnaw-cca (144157259): tRNA Trp [K14235]
- Trnaw-cca (144157261): tRNA Trp [K14235]
- Trnaw-cca (144157262): tRNA Trp [K14235]
- Trnaw-cca (144157263): tRNA Trp [K14235]
- Trnaw-cca (144157264): tRNA Trp [K14235]
- Trnaw-cca (144157265): tRNA Trp [K14235]
- Trnaw-cca (144157266): tRNA Trp [K14235]
- Trnaw-cca (144157267): tRNA Trp [K14235]
- Trnaw-cca (144157268): tRNA Trp [K14235]
- Trnaw-cca (144157269): tRNA Trp [K14235]
- Trnaw-cca (144157270): tRNA Trp [K14235]
- Trnaw-cca (144157271): tRNA Trp [K14235]
- Trnaw-cca (144157272): tRNA Trp [K14235]
- Trnac-aca (144157273): tRNA Trp [K14235]
- Trnaw-cca (144157274): tRNA Trp [K14235]
- Trnaw-cca (144157275): tRNA Trp [K14235]
- Trnaw-cca (144157277): tRNA Trp [K14235]
- Trnaw-cca (144157278): tRNA Trp [K14235]
- Trnaw-cca (144157279): tRNA Trp [K14235]
- Trnaw-cca (144157280): tRNA Trp [K14235]
- Trnaw-cca (144157281): tRNA Trp [K14235]
- Trnaw-cca (144157282): tRNA Trp [K14235]
- Trnaw-cca (144157283): tRNA Trp [K14235]
- Trnaw-cca (144157284): tRNA Trp [K14235]
- Trnaw-cca (144157285): tRNA Trp [K14235]
- Trnaw-cca (144157286): tRNA Trp [K14235]
- Trnaw-cca (144157287): tRNA Trp [K14235]
- Trnaw-cca (144157288): tRNA Trp [K14235]
- Trnaw-cca (144157289): tRNA Trp [K14235]
- Trnaw-cca (144157290): tRNA Trp [K14235]
- Trnaw-cca (144157293): tRNA Trp [K14235]
- Trnaw-cca (144157294): tRNA Trp [K14235]
- Trnaw-cca (144157295): tRNA Trp [K14235]
- Trnaw-cca (144157296): tRNA Trp [K14235]
- Trnaw-cca (144157297): tRNA Trp [K14235]
- Trnaw-cca (144157298): tRNA Trp [K14235]
- Trnaw-cca (144157299): tRNA Trp [K14235]
- Trnaw-cca (144157300): tRNA Trp [K14235]
- Trnaw-cca (144157301): tRNA Trp [K14235]
- Trnaw-cca (144157302): tRNA Trp [K14235]
- Trnac-aca (144157303): tRNA Trp [K14235]
- Trnaw-cca (144157304): tRNA Trp [K14235]
- Trnaw-cca (144157305): tRNA Trp [K14235]
- Trnaw-cca (144157306): tRNA Trp [K14235]
- Trnas-cga (144157307): tRNA Trp [K14235]
- Trnaw-cca (144157309): tRNA Trp [K14235]
- Trnaw-cca (144157310): tRNA Trp [K14235]
- Trnaw-cca (144157311): tRNA Trp [K14235]
- Trnaw-cca (144157312): tRNA Trp [K14235]
- Trnaw-cca (144157320): tRNA Trp [K14235]
- Trnaw-cca (144157331): tRNA Trp [K14235]
- Trnaw-cca (144157336): tRNA Trp [K14235]
- Trnaw-cca (144157342): tRNA Trp [K14235]
- Trnaw-cca (144157353): tRNA Trp [K14235]
- Trnaw-cca (144157365): tRNA Trp [K14235]
- Trnaw-cca (144157376): tRNA Trp [K14235]
- Trnaw-cca (144157388): tRNA Trp [K14235]
- Trnaw-cca (144157399): tRNA Trp [K14235]
- Trnaw-cca (144157412): tRNA Trp [K14235]
- Trnaw-cca (144157424): tRNA Trp [K14235]
- Trnaw-cca (144157436): tRNA Trp [K14235]
- Trnaw-cca (144157447): tRNA Trp [K14235]
- Trnaw-cca (144157459): tRNA Trp [K14235]
- Trnaw-cca (144157471): tRNA Trp [K14235]
- Trnaw-cca (144157482): tRNA Trp [K14235]
- Trnaw-cca (144157494): tRNA Trp [K14235]
- Trnaw-cca (144157506): tRNA Trp [K14235]
- Trnaw-cca (144157518): tRNA Trp [K14235]
- Trnaw-cca (144157530): tRNA Trp [K14235]
- Trnaw-cca (144157541): tRNA Trp [K14235]
- Trnaw-cca (144157552): tRNA Trp [K14235]
- Trnaw-cca (144157563): tRNA Trp [K14235]
- Trnaw-cca (144157574): tRNA Trp [K14235]
- Trnaw-cca (144160281): tRNA Trp [K14235]
- Trnaw-cca (144160492): tRNA Trp [K14235]
- Trnaw-cca (144160493): tRNA Trp [K14235]
- Trnaw-cca (144160494): tRNA Trp [K14235]
- Trnaw-cca (144160495): tRNA Trp [K14235]
- Trnaw-cca (144160496): tRNA Trp [K14235]
- Trnaw-cca (144160497): tRNA Trp [K14235]
- Trnaw-cca (144160498): tRNA Trp [K14235]
- Trnaw-cca (144176232): tRNA Trp [K14235]
- DDI66_mgt02 (36495035): tRNA Trp [K14235]
- Trnay-gua (144136842): tRNA Tyr [K14236]
- Trnay-gua (144140393): tRNA Tyr [K14236]
- Trnay-gua (144140954): tRNA Tyr [K14236]
- Trnay-gua (144140955): tRNA Tyr [K14236]
- Trnay-gua (144140961): tRNA Tyr [K14236]
- Trnay-gua (144140963): tRNA Tyr [K14236]
- Trnay-gua (144140964): tRNA Tyr [K14236]
- Trnay-gua (144140965): tRNA Tyr [K14236]
- Trnay-gua (144143850): tRNA Tyr [K14236]
- Trnay-gua (144143851): tRNA Tyr [K14236]
- Trnay-gua (144147678): tRNA Tyr [K14236]
- Trnay-gua (144147679): tRNA Tyr [K14236]
- Trnay-gua (144147682): tRNA Tyr [K14236]
- Trnay-gua (144147690): tRNA Tyr [K14236]
- Trnay-gua (144147693): tRNA Tyr [K14236]
- Trnay-gua (144147703): tRNA Tyr [K14236]
- Trnay-gua (144147858): tRNA Tyr [K14236]
- Trnay-gua (144147859): tRNA Tyr [K14236]
- Trnay-gua (144147860): tRNA Tyr [K14236]
- Trnay-gua (144147861): tRNA Tyr [K14236]
- Trnay-gua (144147862): tRNA Tyr [K14236]
- Trnay-gua (144147864): tRNA Tyr [K14236]
- Trnay-gua (144147866): tRNA Tyr [K14236]
- Trnay-gua (144147869): tRNA Tyr [K14236]
- Trnay-gua (144147871): tRNA Tyr [K14236]
- Trnay-gua (144147872): tRNA Tyr [K14236]
- Trnay-gua (144147873): tRNA Tyr [K14236]
- Trnay-gua (144147874): tRNA Tyr [K14236]
- Trnay-gua (144147875): tRNA Tyr [K14236]
- Trnay-gua (144147876): tRNA Tyr [K14236]
- Trnay-gua (144147877): tRNA Tyr [K14236]
- Trnay-gua (144147879): tRNA Tyr [K14236]
- Trnay-gua (144147952): tRNA Tyr [K14236]
- Trnay-gua (144148140): tRNA Tyr [K14236]
- Trnay-gua (144148146): tRNA Tyr [K14236]
- Trnay-gua (144150587): tRNA Tyr [K14236]
- Trnay-gua (144150588): tRNA Tyr [K14236]
- Trnay-gua (144150589): tRNA Tyr [K14236]
- Trnay-gua (144150590): tRNA Tyr [K14236]
- Trnay-gua (144150591): tRNA Tyr [K14236]
- Trnay-gua (144150796): tRNA Tyr [K14236]
- Trnay-gua (144150797): tRNA Tyr [K14236]
- Trnay-gua (144150798): tRNA Tyr [K14236]
- Trnay-gua (144150799): tRNA Tyr [K14236]
- Trnay-gua (144150800): tRNA Tyr [K14236]
- Trnay-gua (144150801): tRNA Tyr [K14236]
- Trnay-gua (144150803): tRNA Tyr [K14236]
- Trnay-gua (144150804): tRNA Tyr [K14236]
- Trnay-gua (144150805): tRNA Tyr [K14236]
- Trnay-gua (144150807): tRNA Tyr [K14236]
- Trnay-gua (144154185): tRNA Tyr [K14236]
- Trnay-gua (144154382): tRNA Tyr [K14236]
- Trnay-gua (144154767): tRNA Tyr [K14236]
- Trnay-gua (144154768): tRNA Tyr [K14236]
- Trnay-gua (144154769): tRNA Tyr [K14236]
- Trnay-gua (144154770): tRNA Tyr [K14236]
- Trnay-gua (144154771): tRNA Tyr [K14236]
- Trnay-gua (144154772): tRNA Tyr [K14236]
- Trnay-gua (144154773): tRNA Tyr [K14236]
- Trnay-gua (144154774): tRNA Tyr [K14236]
- Trnay-gua (144154776): tRNA Tyr [K14236]
- Trnay-gua (144154777): tRNA Tyr [K14236]
- Trnay-gua (144154778): tRNA Tyr [K14236]
- Trnay-gua (144154779): tRNA Tyr [K14236]
- Trnay-gua (144154780): tRNA Tyr [K14236]
- Trnay-gua (144156666): tRNA Tyr [K14236]
- Trnay-gua (144156667): tRNA Tyr [K14236]
- Trnay-gua (144156668): tRNA Tyr [K14236]
- Trnay-gua (144156671): tRNA Tyr [K14236]
- Trnay-gua (144156740): tRNA Tyr [K14236]
- Trnay-gua (144156749): tRNA Tyr [K14236]
- Trnay-gua (144157375): tRNA Tyr [K14236]
- Trnay-gua (144157377): tRNA Tyr [K14236]
- Trnay-gua (144157484): tRNA Tyr [K14236]
- Trnay-gua (144160373): tRNA Tyr [K14236]
- Trnay-gua (144172073): tRNA Tyr [K14236]
- Trnay-gua (144172991): tRNA Tyr [K14236]
- Trnay-gua (144176390): tRNA Tyr [K14236]
- Trnay-gua (144176641): tRNA Tyr [K14236]
- Trnay-gua (144180812): tRNA Tyr [K14236]
- Trnay-gua (144180813): tRNA Tyr [K14236]
- Trnay-gua (144180815): tRNA Tyr [K14236]
- Trnay-gua (144180816): tRNA Tyr [K14236]
- Trnay-gua (144180817): tRNA Tyr [K14236]
- Trnay-gua (144180818): tRNA Tyr [K14236]
- Trnay-gua (144180819): tRNA Tyr [K14236]
- DDI66_mgt03 (36495050): tRNA Tyr [K14236]
- Trnastop-uca (144143889): tRNA Sec [K14238]
- Trnastop-uca (144143911): tRNA Sec [K14238]
- Trnastop-uca (144143912): tRNA Sec [K14238]
- Trnastop-uca (144144019): tRNA Sec [K14238]
